Organism: Sediminitomix flava. Proteins placed by automatic annotation (unreviewed entries).

Sub-pathway: L-leucine from 3-methyl-2-oxobutanoate
Step 2 of 4: 3-isopropylmalate dehydratase (EC 4.2.1.33). Genes: leuD (BC781_1011403, A0A315ZHB8), leuC (BC781_1011404, A0A315ZHF0)
  (2R,3S)-3-isopropylmalate = (2S)-2-isopropylmalate [RHEA:32287]
Step 3 of 4: 3-isopropylmalate dehydrogenase (EC 1.1.1.85). Genes: leuB (BC781_1011402, A0A315ZJZ0)
  (2R,3S)-3-isopropylmalate + NAD(+) = 4-methyl-2-oxopentanoate + CO2 + NADH [RHEA:32271]
Step 4 of 4: branched-chain-amino-acid transaminase (EC 2.6.1.42). Genes: BC781_11058 (A0A315YY86)
  L-leucine + 2-oxoglutarate = 4-methyl-2-oxopentanoate + L-glutamate [RHEA:18321]
  L-valine + 2-oxoglutarate = 3-methyl-2-oxobutanoate + L-glutamate [RHEA:24813]
  L-isoleucine + 2-oxoglutarate = (S)-3-methyl-2-oxopentanoate + L-glutamate [RHEA:24801]
Step 4 of 4: branched-chain-amino-acid transaminase (EC 2.6.1.42). Genes: ilvE (BC781_105128, A0A315Z816)
  L-isoleucine + 2-oxoglutarate = (S)-3-methyl-2-oxopentanoate + L-glutamate [RHEA:24801]
  L-valine + 2-oxoglutarate = 3-methyl-2-oxobutanoate + L-glutamate [RHEA:24813]
  L-leucine + 2-oxoglutarate = 4-methyl-2-oxopentanoate + L-glutamate [RHEA:18321]
Step 4 of 4: branched-chain-amino-acid transaminase (EC 2.6.1.42). Genes: BC781_102938 (A0A315ZEW4)
  L-valine + 2-oxoglutarate = 3-methyl-2-oxobutanoate + L-glutamate [RHEA:24813]
  L-isoleucine + 2-oxoglutarate = (S)-3-methyl-2-oxopentanoate + L-glutamate [RHEA:24801]
  L-leucine + 2-oxoglutarate = 4-methyl-2-oxopentanoate + L-glutamate [RHEA:18321]

Pathway: L-leucine biosynthesis (amino-acid biosynthesis) in Sediminitomix flava.
